Glyoxylate and dicarboxylate metabolism - Turneriella parva
KEGG pathway tpx00630
Organism: Turneriella parva (Prokaryotes > Bacteria > Spirochaetota > Turneriella)
Derived from the reference map by orthology, which does not show that the pathway is active here.
Class: Metabolism > Carbohydrate metabolism

[Glyoxylate cycle (module M00012, partly present)]
1) Acetyl-CoA + Oxaloacetate <=> Citrate. Citrate + CoA <=> Acetyl-CoA + H2O + Oxaloacetate (R00351, EC 2.3.3.1). Catalysed by citrate synthase: Turpa_1574, Turpa_2989, Turpa_4157.
2) Citrate <=> cis-Aconitate. Citrate <=> cis-Aconitate + H2O (R01325, EC 4.2.1.3). Catalysed by aconitate hydratase: Turpa_0422.
3) cis-Aconitate <=> Isocitrate. Isocitrate <=> cis-Aconitate + H2O (R01900, EC 4.2.1.3). Catalysed by aconitate hydratase: Turpa_0422.
4) Isocitrate => Glyoxylate. Reaction R00479. No gene is listed for this step.
5) Acetyl-CoA + Glyoxylate <=> (S)-Malate. (S)-Malate + CoA <=> Acetyl-CoA + H2O + Glyoxylate (R00472, EC 2.3.3.9). Catalysed by malate synthase: Turpa_1324.
6) (S)-Malate <=> Oxaloacetate. (S)-Malate + NAD+ <=> Oxaloacetate + NADH + H+ (R00342, EC 1.1.1.37). Catalysed by malate dehydrogenase: Turpa_0360.

[Further reactions]
  Acetyl-CoA => Acetoacetyl-CoA. 2 Acetyl-CoA <=> CoA + Acetoacetyl-CoA (R00238, EC 2.3.1.9). Catalysed by acetyl-CoA C-acetyltransferase: Turpa_1949, Turpa_2767, Turpa_3630, Turpa_3631, Turpa_3979.
  (R)-3-Hydroxybutanoyl-CoA => Crotonoyl-CoA. (R)-3-Hydroxybutanoyl-CoA <=> Crotonoyl-CoA + H2O (R03027, EC 4.2.1.55). Catalysed by 3-hydroxybutyryl-CoA dehydratase: Turpa_1435.
  Crotonoyl-CoA => (2S)-Ethylmalonyl-CoA. (2S)-Ethylmalonyl-CoA + NADP+ <=> Crotonoyl-CoA + CO2 + NADPH + H+ (R09291, EC 1.3.1.85). Catalysed by crotonyl-CoA carboxylase/reductase: Turpa_4007.
  (2R)-Ethylmalonyl-CoA <=> (2S)-Methylsuccinyl-CoA (R09292, EC 5.4.99.63). Catalysed by ethylmalonyl-CoA mutase: Turpa_0280.
  (2S)-Methylsuccinyl-CoA => 2-Methylfumaryl-CoA. (2S)-Methylsuccinyl-CoA + Electron-transferring flavoprotein <=> 2-Methylfumaryl-CoA + Reduced electron-transferring flavoprotein (R09293, EC 1.3.8.12). Catalysed by (2S)-methylsuccinyl-CoA dehydrogenase: Turpa_3980.
  2-Methylfumaryl-CoA => L-erythro-3-Methylmalyl-CoA. L-erythro-3-Methylmalyl-CoA <=> 2-Methylfumaryl-CoA + H2O (R05076, EC 4.2.1.148). Catalysed by 2-methylfumaryl-CoA hydratase: Turpa_2138.
  2-Phosphoglycolate => Glycolate. 2-Phosphoglycolate + H2O <=> Glycolate + Orthophosphate (R01334, EC 3.1.3.18). Catalysed by phosphoglycolate phosphatase: Turpa_1820, Turpa_2681, Turpa_4110.
  Glycolate + Oxygen <=> Glyoxylate + Hydrogen peroxide (R00475, EC 1.1.3.15). Catalysed by glycolate dehydrogenase FAD-linked subunit: Turpa_0379.
  Glycine => L-Serine. 5,10-Methylenetetrahydrofolate + Glycine + H2O <=> Tetrahydrofolate + L-Serine (R00945, EC 2.1.2.1). Catalysed by glycine hydroxymethyltransferase: Turpa_3190.
  Glycine => Ammonia. Glycine + Tetrahydrofolate + NAD+ <=> 5,10-Methylenetetrahydrofolate + Ammonia + CO2 + NADH + H+ (R01221, EC 1.4.1.27). Catalysed by glycine cleavage system P protein (glycine dehydrogenase) subunit 1: Turpa_2958; glycine cleavage system P protein (glycine dehydrogenase) subunit 2: Turpa_3922; dihydrolipoyl dehydrogenase: Turpa_1162, Turpa_2440; glycine cleavage system T protein (aminomethyltransferase): Turpa_1631.
  Glycolate => Glyoxylate. Glycolate + Acceptor <=> Glyoxylate + Reduced acceptor (R00476, EC 1.1.99.14). Catalysed by glycolate dehydrogenase FAD-linked subunit: Turpa_0379.
  L-Glutamate => L-Glutamine. ATP + L-Glutamate + Ammonia <=> ADP + Orthophosphate + L-Glutamine (R00253, EC 6.3.1.2). Catalysed by glutamine synthetase: Turpa_3747, Turpa_3989.
  L-Glutamine + 2-Oxoglutarate => L-Glutamate. 2 L-Glutamate + 2 Oxidized ferredoxin <=> L-Glutamine + 2-Oxoglutarate + 2 Reduced ferredoxin + 2 H+ (R00021, EC 1.4.7.1). Catalysed by glutamate synthase (ferredoxin): Turpa_0898.
  Acetate => Acetyl-CoA. ATP + Acetate + CoA <=> AMP + Diphosphate + Acetyl-CoA (R00235, EC 6.2.1.1). Catalysed by acetyl-CoA synthetase: Turpa_1897, Turpa_3038.

[Modules complete in this genome]
  Glycine cleavage system (M00621)
